1-deoxy-D-xylulose 5-phosphate biosynthesis in Bradyrhizobium canariense

Class: Metabolic intermediate biosynthesis. Proteins placed by automatic annotation (unreviewed entries).

Sub-pathway: 1-deoxy-D-xylulose 5-phosphate from D-glyceraldehyde 3-phosphate and pyruvate
Step 1 of 1: 1-deoxy-D-xylulose-5-phosphate synthase (EC 2.2.1.7). Genes: dxs (SAMN05444158_6999, A0A1H2BC13)
  D-glyceraldehyde 3-phosphate + pyruvate + H(+) = 1-deoxy-D-xylulose 5-phosphate + CO2 [RHEA:12605]
